FMN biosynthesis in Certhia familiaris

Class: Cofactor biosynthesis. Proteins placed by automatic annotation (unreviewed entries).

Sub-pathway: FMN from riboflavin (ATP route)
Step 1 of 1: riboflavin kinase (EC 2.7.1.26). Genes: Rfk (CERFAM_R08800, A0A851SIN8)
  riboflavin + ATP = FMN + ADP + H(+) [RHEA:14357]
